Organism: Sphingobium xenophagum. Proteins placed by automatic annotation (unreviewed entries).

Member: glycerol-3-phosphate dehydrogenase [NAD(P)(+)] (EC 1.1.1.94); glycerol-3-phosphate dehydrogenase (NAD(+)) (EC 1.1.1.8). Genes: gpsA (MBESOW_P3214, A0A401J5R8)
  sn-glycerol 3-phosphate + NAD(+) = dihydroxyacetone phosphate + NADH + H(+) [RHEA:11092]
  sn-glycerol 3-phosphate + NADP(+) = dihydroxyacetone phosphate + NADPH + H(+) [RHEA:11096]

Pathway: glycerophospholipid metabolism (membrane lipid metabolism) in Sphingobium xenophagum.
